pyrimidine deoxyribonucleotides de novo biosynthesis II

Organism: Zea mays B73
Source: MaizeGDB_E2P2_B73 E2P2 pathway table (computationally predicted pathway/genome database)

Identifier: PWY-7187
Pathway class: Pyrimidine Deoxyribonucleotide De Novo Biosynthesis
Part of: superpathway of pyrimidine deoxyribonucleotides de novo biosynthesis (E. coli)
Linked pathways: dCTP -> pyrimidine deoxyribonucleotides de novo biosynthesis I
Evidence in the reference record: experimental

Steps:
1. formate + CTP + H+ => dCTP + CO2 + H2O (EC 1.1.98.6; RXN0-723)
   no enzyme is linked to this step in the database
2. H+ + H2O + dCTP => ammonium + dUTP (EC 3.5.4.13; DCTP-DEAM-RXN)
   no enzyme is linked to this step in the database
3. formate + UTP + H+ => dUTP + CO2 + H2O (EC 1.1.98.6; RXN0-724)
   no enzyme is linked to this step in the database
4. dUTP + H2O => H+ + dUMP + diphosphate (EC 3.6.1.23, 3.6.1.9; DUTP-PYROP-RXN)
   enzyme: dUTP diphosphatase, encoded by Zm00001eb052270
   follows step 2
5. a 5,10-methylenetetrahydrofolate + dUMP => dTMP + a 7,8-dihydrofolate (EC 2.1.1.45; THYMIDYLATESYN-RXN)
   enzyme: thymidylate synthase, encoded by Zm00001eb027080, Zm00001eb112740, Zm00001eb169580, Zm00001eb179980
6. ATP + dTMP => ADP + dTDP (EC 2.7.4.12, 2.7.4.13, 2.7.4.9; DTMPKI-RXN)
   no enzyme is linked to this step in the database
7. ATP + dTDP => ADP + dTTP (EC 2.7.4.6; DTDPKIN-RXN)
   enzyme: nucleoside-diphosphate kinase, encoded by Zm00001eb023820, Zm00001eb081910, Zm00001eb091050, Zm00001eb182590, Zm00001eb297860, Zm00001eb321790, Zm00001eb345550, Zm00001eb410190

Genes (13): Zm00001eb052270, Zm00001eb027080, Zm00001eb112740, Zm00001eb169580, Zm00001eb179980, Zm00001eb023820, Zm00001eb081910, Zm00001eb091050, Zm00001eb182590, Zm00001eb297860, Zm00001eb321790, Zm00001eb345550, Zm00001eb410190
